Pathway: Fatty acid degradation - Brenneria goodwinii
KEGG pathway bgj00071
Organism: Brenneria goodwinii (Prokaryotes > Bacteria > Enterobacteria > Brenneria)
Derived from the reference map by orthology, which does not show that the pathway is active here.
Only part of this genome's gene assignments is listed here.
Class: Metabolism > Lipid metabolism

## Reactions
* 3-Oxopalmitoyl-CoA <=> Tetradecanoyl-CoA + Acetyl-CoA. Tetradecanoyl-CoA + Acetyl-CoA <=> CoA + 3-Oxopalmitoyl-CoA (R03991, EC 2.3.1.16). Catalysed by acetyl-CoA acyltransferase: AWC36_10230.
* 3-Oxotetradecanoyl-CoA <=> Lauroyl-CoA + Acetyl-CoA. Lauroyl-CoA + Acetyl-CoA <=> CoA + 3-Oxotetradecanoyl-CoA (R03858, EC 2.3.1.16). Catalysed by acetyl-CoA acyltransferase: AWC36_10230.
* 3-Oxododecanoyl-CoA <=> Decanoyl-CoA + Acetyl-CoA. Decanoyl-CoA + Acetyl-CoA <=> CoA + 3-Oxododecanoyl-CoA (R04742, EC 2.3.1.16). Catalysed by acetyl-CoA acyltransferase: AWC36_10230.
* 3-Oxodecanoyl-CoA <=> Octanoyl-CoA + Acetyl-CoA. Octanoyl-CoA + Acetyl-CoA <=> CoA + 3-Oxodecanoyl-CoA (R03778, EC 2.3.1.16). Catalysed by acetyl-CoA acyltransferase: AWC36_10230.
* 3-Oxooctanoyl-CoA <=> Hexanoyl-CoA + Acetyl-CoA. Hexanoyl-CoA + Acetyl-CoA <=> CoA + 3-Oxooctanoyl-CoA (R04747, EC 2.3.1.16). Catalysed by acetyl-CoA acyltransferase: AWC36_10230.
* 3-Oxohexanoyl-CoA <=> Butanoyl-CoA + Acetyl-CoA. Acetyl-CoA + Butanoyl-CoA <=> CoA + 3-Oxohexanoyl-CoA (R01177, EC 2.3.1.16, 2.3.1.9). Catalysed by acetyl-CoA C-acetyltransferase: AWC36_04205, AWC36_10205, AWC36_12585; acetyl-CoA acyltransferase: AWC36_10230.
* Acetoacetyl-CoA <=> Acetyl-CoA. 2 Acetyl-CoA <=> CoA + Acetoacetyl-CoA (R00238, EC 2.3.1.16, 2.3.1.9). Catalysed by acetyl-CoA C-acetyltransferase: AWC36_04205, AWC36_10205, AWC36_12585; acetyl-CoA acyltransferase: AWC36_10230.
* Hexadecanoic acid <=> Palmitoyl-CoA. ATP + Hexadecanoic acid + CoA <=> AMP + Palmitoyl-CoA + Diphosphate (R01280, EC 6.2.1.3). Catalysed by long-chain-fatty-acid---CoA ligase: AWC36_04475, AWC36_06250, AWC36_08170.
* Acyl-carrier protein + Long-chain fatty acid <=> Long-chain acyl-[acyl-carrier protein]. ATP + Long-chain fatty acid + Acyl-carrier protein <=> AMP + Diphosphate + Long-chain acyl-[acyl-carrier protein] (R01406, EC 6.2.1.20). Catalysed by acyl-[acyl-carrier-protein]-phospholipid O-acyltransferase / long-chain-fatty-acid--[acyl-carrier-protein] ligase: AWC36_00120.
* Primary alcohol <=> Aldehyde. Primary alcohol + NAD+ <=> Aldehyde + NADH + H+ (R00623, EC 1.1.1.1). Catalysed by S-(hydroxymethyl)glutathione dehydrogenase / alcohol dehydrogenase: AWC36_09520; acetaldehyde dehydrogenase / alcohol dehydrogenase: AWC36_07965, AWC36_22665.

## Modules complete in this genome
* beta-Oxidation, acyl-CoA synthesis (M00086)
